A KEGG organism pathway
Organism: Lutzomyia longipalpis (Eukaryotes > Animals > Insects > Diptera)
The steps and any description are KEGG's general ones. This genome's genes are matched to them by orthology.
Only part of this genome's gene assignments is listed here.

[Reactions]
* Riboflavin => FMN. ATP + Riboflavin <=> ADP + FMN (R00549, EC 2.7.1.26). Catalysed by riboflavin kinase: Rfk (129797623).
* FMN => FAD. ATP + FMN <=> Diphosphate + FAD (R00161, EC 2.7.7.2). Catalysed by FAD synthetase: 129796874.
* FMN => Riboflavin. FMN + H2O <=> Riboflavin + Orthophosphate (R00548, EC 3.1.3.2). Catalysed by lysosomal acid phosphatase: Acph-1 (129787437).
* Riboflavin => Reduced riboflavin. Reduced riboflavin + NADP+ <=> Riboflavin + NADPH + H+ (R05707, EC 1.5.1.30). Catalysed by biliverdin reductase / flavin reductase: 129787276.
* FAD => FADH2. FAD + NADPH + H+ <=> FADH2 + NADP+ (R09520, EC 1.5.1.30). Catalysed by biliverdin reductase / flavin reductase: 129787276.

The pathway described above: Riboflavin metabolism - Lutzomyia longipalpis
KEGG pathway lll00740
Class: Metabolism > Metabolism of cofactors and vitamins
